MapMan bin: Cell cycle organisation > organellar DNA replication > DNA gyrase complex > subunit A
Species: Helianthus annuus
Database: MapMan bin assignment (PLAZA 5.0)
Identifier: 13.5.3.1
Parent bin: Cell cycle organisation > organellar DNA replication > DNA gyrase complex

Genes assigned to this bin (1):
- HanXRQChr14g0446691
